EMBL GEMs Catellicoccus marimammalium M35 04 3: Pyrimidine metabolism
Organism: Catellicoccus marimammalium M35 04 3
4 reactions and 2 genes.
The model file names no subsystems; reactions are grouped by the subsystem or pathway that their identifiers have in BiGG, VMH, KEGG or MetaCyc, so a group may be only a fragment of its pathway.

1. DCMP deaminase (DCMPDA), EC 3.5.4.12
   DCMP + H+ + H2O <=> DUMP + Ammonium  (cytosol)

2. Pyrimidine-nucleoside phosphorylase (cytosine) (PYNP1), EC 2.4.2.2
   Cytosine + Alpha-D-Ribose 1-phosphate => Cytidine + Phosphate  (cytosol)
   Genes: WP_009492074.1

3. ITP:cytidine 5'-phosphotransferase (ITCY), EC 2.7.1.48
   Cytidine + ITP => CMP + H+ + IDP  (cytosol)
   Genes: WP_009489635.1

4. Uridine kinase (ITP:Uridine) (URIK3), EC 2.7.1.48
   ITP + Uridine => H+ + IDP + UMP  (cytosol)
   Genes: WP_009489635.1